Organism: Brachypodium distachyon
Source: MapMan bin assignment (PLAZA 5.0)

Genes assigned to this bin (1):
- LOC100827567 (protein TRIGALACTOSYLDIACYLGLYCEROL 4, chloroplastic)

MapMan bin: Lipid metabolism > lipid trafficking > endoplasmic reticulum-plastid lipid transfer > lipid trafficking cofactor (TGD4)
Identifier: 5.8.2.3
Parent bin: Lipid metabolism > lipid trafficking > endoplasmic reticulum-plastid lipid transfer
